Glycolysis in Zopfia rhizophila CBS 207.26

Class: Carbohydrate degradation. Proteins placed by automatic annotation (unreviewed entries).

Sub-pathway: D-glyceraldehyde 3-phosphate and glycerone phosphate from D-glucose
Step 1 of 4: hexokinase (EC 2.7.1.1); glucokinase (EC 2.7.1.2). Genes: K469DRAFT_600971 (A0A6A6DKC5)
  D-glucose + ATP = D-glucose 6-phosphate + ADP + H(+) [RHEA:17825]
  a D-hexose + ATP = a D-hexose 6-phosphate + ADP + H(+) [RHEA:22740]
  D-fructose + ATP = D-fructose 6-phosphate + ADP + H(+) [RHEA:16125]
Step 1 of 4: hexokinase (EC 2.7.1.1). Genes: K469DRAFT_805703 (A0A6A6DF53), K469DRAFT_699418 (A0A6A6EWY3)
  a D-hexose + ATP = a D-hexose 6-phosphate + ADP + H(+) [RHEA:22740]
  D-fructose + ATP = D-fructose 6-phosphate + ADP + H(+) [RHEA:16125]
Step 2 of 4: glucose-6-phosphate isomerase (EC 5.3.1.9). Genes: pgi (K469DRAFT_714586, A0A6A6DQI3)
  alpha-D-glucose 6-phosphate = beta-D-fructose 6-phosphate [RHEA:11816]
Step 3 of 4: 6-phosphofructokinase (EC 2.7.1.11). Genes: K469DRAFT_655738 (A0A6A6EHD9)
  beta-D-fructose 6-phosphate + ATP = beta-D-fructose 1,6-bisphosphate + ADP + H(+) [RHEA:16109]
Step 4 of 4: fructose-bisphosphate aldolase (EC 4.1.2.13). Genes: K469DRAFT_740296 (A0A6A6DVW4), K469DRAFT_633159 (A0A6A6E4R2), K469DRAFT_622732 (A0A6A6EKI2), K469DRAFT_717415 (A0A6A6ERW2)
  beta-D-fructose 1,6-bisphosphate = D-glyceraldehyde 3-phosphate + dihydroxyacetone phosphate [RHEA:14729]

Sub-pathway: D-glyceraldehyde 3-phosphate from glycerone phosphate
Step 1 of 1: triose-phosphate isomerase (EC 5.3.1.1). Genes: K469DRAFT_692688 (A0A6A6DS45), K469DRAFT_564607 (A0A6A6EAL5)
  D-glyceraldehyde 3-phosphate = dihydroxyacetone phosphate [RHEA:18585]

Sub-pathway: pyruvate from D-glyceraldehyde 3-phosphate
Step 1 of 5: glyceraldehyde-3-phosphate dehydrogenase (phosphorylating) (EC 1.2.1.12); glyceraldehyde-3-phosphate dehydrogenase (NAD(P)(+)) (phosphorylating) (EC 1.2.1.59). Genes: K469DRAFT_715434 (A0A6A6DL01)
  D-glyceraldehyde 3-phosphate + phosphate + NAD(+) = (2R)-3-phospho-glyceroyl phosphate + NADH + H(+) [RHEA:10300]
Step 3 of 5: phosphoglycerate mutase (2,3-diphosphoglycerate-dependent) (EC 5.4.2.11); phosphoglycerate mutase (2,3-diphosphoglycerate-independent) (EC 5.4.2.12). Genes: K469DRAFT_676543 (A0A6A6DIW7)
  (2R)-2-phosphoglycerate = (2R)-3-phosphoglycerate [RHEA:15901]
Step 4 of 5: phosphopyruvate hydratase (EC 4.2.1.11). Genes: K469DRAFT_718065 (A0A6A6DGA3)
  (2R)-2-phosphoglycerate = phosphoenolpyruvate + H2O [RHEA:10164]
Step 5 of 5: pyruvate kinase (EC 2.7.1.40). Genes: K469DRAFT_553947 (A0A6A6END1)
  pyruvate + ATP = phosphoenolpyruvate + ADP + H(+) [RHEA:18157]

Not placed at a step:
Other members. Genes: K469DRAFT_567212 (A0A6A6EDR9), K469DRAFT_386993 (A0A6A6EG71), K469DRAFT_696836 (A0A6A6EJ05)
